A KEGG organism pathway
Organism: Papilio xuthus (Asian swallowtail) (Eukaryotes > Animals > Insects > Lepidoptera)
Projected from a reference pathway through KEGG orthologs, so not all of it need apply to this organism.

[Genes]
* CkIIbeta (106117337): casein kinase II subunit beta [K03115]
* CkIIalpha (106124526): casein kinase II subunit alpha isoform X1 [K03097; EC 2.7.11.1]
* Mat89Ba (106122567): nucleolar protein 6 [K14544]
* 106121045: ribosomal RNA-processing protein 7 homolog A [K14545]
* 106125756: WD repeat-containing protein 43 [K14546]
* l(3)72Dn (106121325): cirhin [K14548]
* 106119498: U3 small nucleolar RNA-associated protein 15 homolog [K14549]
* l(2)k09022 (106127650): HEAT repeat-containing protein 1 [K14550]
* l(2)05287 (106115957): WD repeat-containing protein 75 [K14552]
* wcd (106115602): U3 small nucleolar RNA-associated protein 18 homolog [K14553]
* 106122587: WD repeat-containing protein 36 [K14554]
* 106119143: transducin beta-like protein 3 [K14555]
* 106119048: WD repeat-containing protein 3 [K14556]
* 106121220: U3 small nucleolar RNA-associated protein 6 homolog [K14557]
* 106113443: periodic tryptophan protein 2 homolog [K14558]
* 106123084: U3 small nucleolar ribonucleoprotein protein MPP10 [K14559]
* 106114181: U3 small nucleolar ribonucleoprotein protein IMP3 [K14560]
* 106116414: U3 small nucleolar ribonucleoprotein protein IMP4 [K14561]
* Fib (106125836): rRNA 2'-O-methyltransferase fibrillarin isoform X1 [K14563; EC 2.1.1.-]
* 106123037: nucleolar protein 56 [K14564]
* nop5 (106113091): nucleolar protein 58 [K14565]
* hoip (106121432): NHP2-like protein 1 [K12845]
* Nop60B (106122859): H/ACA ribonucleoprotein complex subunit 4 [K11131; EC 5.4.99.-]
* NHP2 (106116255): H/ACA ribonucleoprotein complex subunit 2-like protein [K11129]
* Gar1 (106127511): probable H/ACA ribonucleoprotein complex subunit 1 [K11128]
* Bka (106127612): rRNA-processing protein FCF1 homolog [K14566]
* 106126688: U3 small nucleolar RNA-associated protein 14 homolog A-like [K14567]
* drosha (106121585): ribonuclease 3 [K03685; EC 3.1.26.3]
* Nep1 (106117034): ribosomal RNA small subunit methyltransferase NEP1 [K14568; EC 2.1.1.260]
* 106116713: pre-rRNA-processing protein TSR1 homolog [K14569]
* l(1)G0020 (106120807): polycomb protein l(1)G0020 [K14521; EC 2.3.1.-]
* Rtc1 (106119642): probable RNA 3'-terminal phosphate cyclase-like protein [K11108]
* Pop1 (106121470): uncharacterized protein C05D11.9 [K01164; EC 3.1.26.5]
* Pop4 (106117913): ribonuclease P protein subunit p29 [K03538; EC 3.1.26.5]
* Pop5 (106127203): ribonuclease P/MRP protein subunit POP5 [K03537; EC 3.1.26.5]
* Rpp25 (106128295): ribonuclease P protein subunit p25-like protein [K14525; EC 3.1.26.5]
* 106115667: uncharacterized protein LOC106115667 [K14527; EC 3.1.26.5]
* Rpp30 (106115611): ribonuclease P protein subunit p30 [K03539; EC 3.1.26.5]
* 106121941: uncharacterized protein LOC106121941 [K14530; EC 3.1.26.5]
* 106115794: exonuclease GOR-like isoform X1 [K14570; EC 3.1.-.-]
* 106116796: RNA exonuclease 1 homolog [K14570; EC 3.1.-.-]
* Rexo5 (106121464): putative RNA exonuclease NEF-sp [K14570; EC 3.1.-.-]
* 106122261: oligoribonuclease isoform X1 [K13288; EC 3.1.-.-]
* pcm (106125362): 5'-3' exoribonuclease 1 [K12618; EC 3.1.13.-]
* Rat1 (106120223): 5'-3' exoribonuclease 2 homolog [K12619; EC 3.1.13.-]
* Non1 (106124739): probable nucleolar GTP-binding protein 1 [K06943]
* Ns2 (106121372): nucleolar GTP-binding protein 2 [K14537]
* Ns1 (106125410): guanine nucleotide-binding protein-like 3 homolog [K14538]
* smid (106121720): nuclear valosin-containing protein-like [K14571]
* 106114184: midasin-like [K14572]
* 106120827: RNA-binding protein 28 [K14573]
* 106122571: RNA-binding protein NOB1 [K11883]
* Ran (106127119): GTP-binding nuclear protein Ran [K07936]
* emb (106125435): exportin-1 [K14290]
* Nmd3 (106115875): 60S ribosomal export protein NMD3 [K07562]
* sbr (106113813): nuclear RNA export factor 1 [K14284]
* 106116764: nuclear RNA export factor 1-like isoform X1 [K14284]
* Nxt1 (106120302): NTF2-related export protein [K14285]
* eIF6 (106119612): eukaryotic translation initiation factor 6 [K03264]
* Sbds (106127114): ribosome maturation protein SBDS [K14574]
* 106119452: elongation factor Tu GTP-binding domain-containing protein 1 [K14536; EC 3.6.5.-]
* Ns3 (106121457): large subunit GTPase 1 homolog [K14539; EC 3.6.1.-]
* 106126874: spermatogenesis-associated protein 5 [K14575]
* Ak6 (106124243): adenylate kinase isoenzyme 6 [K18532; EC 2.7.4.3]
* RIOK1 (106121009): serine/threonine-protein kinase RIO1 [K07178; EC 2.7.11.1]
* RIOK2 (106119314): serine/threonine-protein kinase rio2 [K07179; EC 2.7.11.1]

Name of this pathway: Ribosome biogenesis in eukaryotes - Papilio xuthus (Asian swallowtail)
KEGG pathway pxu03008
Class: Genetic Information Processing > Translation
